Notch signaling pathway - Penaeus monodon (black tiger shrimp)
KEGG pathway pmoo04330
Organism: Penaeus monodon (black tiger shrimp) (Eukaryotes > Animals > other Arthropods > Crustaceans)
The steps and any description are KEGG's general ones. This genome's genes are matched to them by orthology.
Class: Environmental Information Processing > Signal transduction

[Interactions and regulation (reference wiring, genes placed by orthology)]
- 119596405 [FNG] activates and inhibits 119586839 [NOTCH1]/119589400 [NOTCH1].
- 119586839 [NOTCH1]/119589400 [NOTCH1] activates 119574575 [DTX].
- 119586839 [NOTCH1]/119589400 [NOTCH1] is linked to 119574373 [RBPSUH]/119578894 [RBPSUH] via Notch intracellular domain.
- 119574373 [RBPSUH]/119578894 [RBPSUH] induces expression of 119585840 [HES1] and Hey.
- 119574373 [RBPSUH]/119578894 [RBPSUH] binds Bx42.
- Delta activates 119586839 [NOTCH1]/119589400 [NOTCH1].
- 119578176 [JAG1] activates and inhibits 119586839 [NOTCH1]/119589400 [NOTCH1].
- 119591392 [ADAM17]/119591553 [ADAM17] activates 119586839 [NOTCH1]/119589400 [NOTCH1].
- 119573165 [NUMBL] inhibits 119586839 [NOTCH1]/119589400 [NOTCH1].
- The complex of aph-1 + 119580415 [PSEN1] + pen-2 + Nct activates 119586839 [NOTCH1]/119589400 [NOTCH1].
- nej/Gcn5 activates 119574373 [RBPSUH]/119578894 [RBPSUH].
- 119595842 [DVL] inhibits 119586839 [NOTCH1]/119589400 [NOTCH1].
- 119575583 [SPEN] inhibits 119574373 [RBPSUH]/119578894 [RBPSUH].
- The complex of HDAC1 + CtBP inhibits 119574373 [RBPSUH]/119578894 [RBPSUH].
- 119585840 [HES1] inhibits 119574373 [RBPSUH]/119578894 [RBPSUH].
- The complex of HDAC1 + 119586485 [GRO]/119586670 [GRO] inhibits 119574373 [RBPSUH]/119578894 [RBPSUH].
- The complex of HDAC1 + 119598137 [CIR] inhibits 119574373 [RBPSUH]/119578894 [RBPSUH].

[Genes]
- Delta (119570476): LOW QUALITY PROTEIN: delta-like protein 1 [K06051]
- 119578176: protein jagged-2-like [K06052]
- 119596405: fringe glycosyltransferase-like isoform X1 [K05948; EC 2.4.1.222]
- 119586839: neurogenic locus Notch protein-like [K02599]
- 119589400: LOW QUALITY PROTEIN: neurogenic locus Notch protein-like [K02599]
- 119574373: LOW QUALITY PROTEIN: probable serine/threonine-protein kinase DDB_G0281745 [K06053]
- 119578894: recombining binding protein suppressor of hairless-like isoform X1 [K06053]
- 119585840: transcription factor HES-2-like [K06054]
- Hey (119592733): hairy/enhancer-of-split related with YRPW motif protein-like [K09091]
- 119595842: segment polarity protein dishevelled homolog DVL-3-like isoform X1 [K02353]
- 119573165: protein numb-like isoform X1 [K06057]
- 119574575: protein deltex-like [K06058; EC 2.3.2.27]
- 119591392: ADAM 17-like protease [K06059; EC 3.4.24.86]
- 119591553: ADAM 17-like protease [K06059; EC 3.4.24.86]
- 119580415: presenilin-2-like [K04505; EC 3.4.23.-]
- pen-2 (119583710): gamma-secretase subunit pen-2-like [K06170]
- Nct (119581856): nicastrin-like [K06171]
- aph-1 (119594952): gamma-secretase subunit Aph-1-like [K06172]
- nej (119596091): CREB-binding protein-like [K04498; EC 2.3.1.48]
- Gcn5 (119599275): histone acetyltransferase KAT2A-like isoform X1 [K06062; EC 2.3.1.48]
- Bx42 (119590186): puff-specific protein Bx42-like isoform X1 [K06063]
- CtBP (119580851): C-terminal-binding protein-like isoform X1 [K04496; EC 1.1.1.428]
- 119586485: transducin-like enhancer protein 4 [K04497]
- 119586670: LOW QUALITY PROTEIN: protein groucho-like [K04497]
- 119598137: corepressor interacting with RBPJ 1-like [K06066]
- 119575583: msx2-interacting protein-like [K25100]
- HDAC1 (119583565): probable histone deacetylase 1-B [K06067; EC 3.5.1.98]
